AGORA2 Pantoea sp YR343: Glycerophospholipid metabolism (part 1 of 2)
Organism: Pantoea sp YR343
190 reactions and 28 genes.
Reactions are grouped by the subsystem they have in other AGORA2 strains.

- 14-methyl-hexa-decanoyl-ACP + CoA <=> acyl carrier protein + fa12coa,Anteiso-C17:0 CoA Anteisoheptadecanoyl-CoA in the cytoplasm. 14-methyl-hexa-decanoyl-ACP[acyl-carrier-protein] transferase (EC 2.3.1.180), encoded by PMI39_RS04195.
- 2-methylbutanoyl-CoA(4-) + acyl carrier protein <=> 2-methylbutanoyl-ACP,2-methylbutyryl-ACP + CoA in the cytoplasm. 2-methylbutanoyl-CoA[acyl-carrier-protein] transferase (EC 2.3.1.180), encoded by PMI39_RS04195.
- 12-methyl-tetra-decanoyl-ACP + CoA <=> acyl carrier protein + fa4coa,Anteiso-C15:0 CoA Anteisopentadecanoyl-CoA in the cytoplasm. 12-methyl-tetra-decanoyl-ACP[acyl-carrier-protein] transferase (EC 2.3.1.180), encoded by PMI39_RS04195.
- acyl carrier protein + isobutyryl-CoA(4-) <=> 2-methylpropionyl-ACP,isobutyryl-ACP + CoA in the cytoplasm. 2-methylpropionyl-CoA[acyl-carrier-protein] transferase (EC 2.3.1.180), encoded by PMI39_RS04195.
- 14-methyl-pentadecanoyl-ACP + CoA <=> acyl carrier protein + fa6coa,Iso-C16:0 CoA Isohexadecanoyl-CoA in the cytoplasm. 14-methyl-pentadecanoyl-ACP[acyl-carrier-protein] transferase (EC 2.3.1.180), encoded by PMI39_RS04195.
- 15-methyl-hexa-decanoyl-ACP + CoA <=> acyl carrier protein + fa11coa, Iso-C17:0 CoA Isoheptadecanoyl-CoA in the cytoplasm. 15-methyl-hexa-decanoyl-ACP[acyl-carrier-protein] transferase (EC 2.3.1.180), encoded by PMI39_RS04195.
- 13-methyl-tetra-decanoyl-ACP + CoA <=> acyl carrier protein + fa3coa,Iso-C15:0 CoA Isopentadecanoyl-CoA in the cytoplasm. 13-methyl-tetra-decanoyl-ACP[acyl-carrier-protein] transferase (EC 2.3.1.180), encoded by PMI39_RS04195.
- 12-methyl-tridecanoyl-ACP + CoA <=> acyl carrier protein + fa1coa,Iso-C14:0 CoA Isotetradecanoyl-CoA in the cytoplasm. 12-methyl-tridecanoyl-ACP[acyl-carrier-protein] transferase (EC 2.3.1.180), encoded by PMI39_RS04195.
- acyl carrier protein + Isovaleryl-CoA <=> 3-methylbutanoyl-ACP,isovaleryl-ACP + CoA in the cytoplasm. 3-methylbutanoyl-CoA[acyl-carrier-protein] transferase (EC 2.3.1.180), encoded by PMI39_RS04195.
- CoA + Palmitoyl-ACP (n-C16:0ACP) <=> acyl carrier protein + Palmitoyl-CoA (n-C16:0CoA) in the cytoplasm. hexadecanoyl-ACP[acyl-carrier-protein] transferase (EC 2.3.1.180), encoded by PMI39_RS04195.
- CoA + Octadecanoyl-ACP (n-C18:0ACP) <=> acyl carrier protein + Stearoyl-CoA (n-C18:0CoA) in the cytoplasm. stearyl-ACP[acyl-carrier-protein] transferase (EC 2.3.1.180), encoded by PMI39_RS04195.
- CoA + Myristoyl-ACP (n-C14:0ACP) <=> acyl carrier protein + Tetradecanoyl-CoA (n-C14:0CoA) in the cytoplasm. tetradecanoyl-ACP[acyl-carrier-protein] transferase (EC 2.3.1.180), encoded by PMI39_RS04195.
- 1-tetradecanoyl-sn-glycerol 3-phosphate + Tetradecanoyl-CoA (n-C14:0CoA) => CoA + 1,2-ditetradecanoyl-sn-glycerol 3-phosphate in the cytoplasm. myristoyl-1-acylglycerol-3-phosphate O-acyltransferase (EC 2.3.1.51), encoded by PMI39_RS04925 or PMI39_RS06010.
- CTP + H+ + 1,2-ditetradecanoyl-sn-glycerol 3-phosphate => CDP-1,2-ditetradecanoylglycerol + Diphosphate in the cytoplasm. CDP-diacylglycerol synthetase (n-C14:0) (EC 2.7.7.41), encoded by PMI39_RS06005 or PMI39_RS17780.
- CDP-1,2-ditetradecanoylglycerol + H2O => CMP + 2 H+ + 1,2-ditetradecanoyl-sn-glycerol 3-phosphate in the cytoplasm. CDP-Diacylglycerol pyrophostatase (n-C14:0) (EC 3.6.1.26), encoded by PMI39_RS21220.
- CDP-1,2-ditetradecanoylglycerol + Glycerol 3-phosphate => CMP + H+ + Phosphatidylglycerophosphate (ditetradecanoyl, n-C14:0) in the cytoplasm. Phosphatidylglycerol synthase (n-C14:0) (EC 2.7.8.5), encoded by PMI39_RS06000 or PMI39_RS02325.
- H2O + Phosphatidylglycerophosphate (ditetradecanoyl, n-C14:0) => Phosphatidylglycerol (ditetradecanoyl, n-C14:0) + phosphate in the cytoplasm. phosphatidylglycerol phosphate phosphatase (n-C14:0) (EC 3.1.3.27), encoded by PMI39_RS20820 or PMI39_RS13030.
- 2 Phosphatidylglycerol (ditetradecanoyl, n-C14:0) <=> cardiolipin (tetratetradecanoyl, n-C14:0) + Glycerol in the cytoplasm. myristoyl-cardiolipin synthase (EC 2.7.8.-), encoded by PMI39_RS13170 or PMI39_RS03255.
- 2 Phosphatidylglycerol (dihexadecanoyl, n-C16:0) <=> cardiolipin (tetrahexadecanoyl, n-C16:0) + Glycerol in the cytoplasm. palmitoyl-cardiolipin synthase (EC 2.7.8.-), encoded by PMI39_RS03255 or PMI39_RS13170.
- 2 Phosphatidylglycerol (dioctadecanoyl, n-C18:0) <=> cardiolipin (tetraoctadecanoyl, n-C18:0) + Glycerol in the cytoplasm. stearoyl-cardiolipin synthase (EC 2.7.8.-), encoded by PMI39_RS13170 or PMI39_RS03255.
- 2 Phosphatidylglycerol (12-methyl-tetradecanoyl, anteiso-C15) <=> cardiolipin (12-methyl-tetradecanoyl, anteiso-C15) + Glycerol in the cytoplasm. anteisopentadecanoyl-cardiolipin synthase (EC 2.7.8.-), encoded by PMI39_RS03255 or PMI39_RS13170.
- 2 Phosphatidylglycerol (14-methyl-hexadecanoyl, anteiso-C17) <=> cardiolipin (14-methyl-hexadecanoyl, anteiso-C17) + Glycerol in the cytoplasm. anteisoheptadecanoyl-cardiolipin synthase (EC 2.7.8.-), encoded by PMI39_RS03255 or PMI39_RS13170.
- 2 Phosphatidylglycerol (12-methyltridecanoyl, iso-C14) <=> cardiolipin (12-methyl-tridecanoyl, iso-C14) + Glycerol in the cytoplasm. isotetradecanoyl-cardiolipin synthase (EC 2.7.8.-), encoded by PMI39_RS03255 or PMI39_RS13170.
- 2 Phosphatidylglycerol (13-methyltetradecanoyl, iso-C15) <=> cardiolipin (13-methyl-tetradecanoyl, iso-C15) + Glycerol in the cytoplasm. isopentadecanoyl-cardiolipin synthase (EC 2.7.8.-), encoded by PMI39_RS13170 or PMI39_RS03255.
- 2 Phosphatidylglycerol (14-methylpentadecanoyl, iso-C16) <=> cardiolipin (14-methyl-pentadecanoyl, iso-C16) + Glycerol in the cytoplasm. isohexadecanoyl-cardiolipin synthase (EC 2.7.8.-), encoded by PMI39_RS03255 or PMI39_RS13170.
- 2 Phosphatidylglycerol (15-methyl-hexadecanoyl, iso-C17) <=> cardiolipin (15-methyl-hexadecanoyl, iso-C17) + Glycerol in the cytoplasm. isoheptadecanoyl-cardiolipin synthase (EC 2.7.8.-), encoded by PMI39_RS13170 or PMI39_RS03255.
- Glycerol + NAD+ => glycerone + H+ + NADH in the cytoplasm. Glycerol dehydrogenase (EC 1.1.1.6), encoded by PMI39_RS03060.
- ATP + glycerone => ADP + Dihydroxyacetone phosphate + H+ in the cytoplasm. dihydroxyacetone kinase (EC 2.7.1.29), encoded by PMI39_RS06630 or PMI39_RS11020.
- Dihydroxyacetone phosphate + H2O => glycerone + phosphate in the cytoplasm. Alkaline Phosphatase (EC 3.1.3.1), encoded by PMI39_RS15250.
- Glycerol 3-phosphate + NAD+ <=> Dihydroxyacetone phosphate + H+ + NADH in the cytoplasm. Glycerol-3-Phosphate Dehydrogenase (NAD) (EC 1.1.1.94), encoded by PMI39_RS21265.
- ATP + Glycerol => ADP + Glycerol 3-phosphate + H+ in the cytoplasm. Glycerol Kinase (EC 2.7.1.30), encoded by PMI39_RS21190.
- Dodecanoyl-ACP (n-C12:0ACP) + Glycerol 3-phosphate => 1-acyl-sn-glycerol 3-phosphate(2-) + acyl carrier protein in the cytoplasm. glycerol-3-phosphate acyltransferase (C12:0) (EC 2.3.1.15), encoded by PMI39_RS21915 or (PMI39_RS05105 and PMI39_RS04205).
- 1-acyl-sn-glycerol 3-phosphate(2-) + Dodecanoyl-ACP (n-C12:0ACP) => acyl carrier protein + 1,2-didodecanoyl-sn-glycerol 3-phosphate in the cytoplasm. 1-tetradecanoyl-sn-glycerol 3-phosphate O-acyltransferase (n-C12:0) (EC 2.3.1.51), encoded by PMI39_RS04925 or PMI39_RS06010.
- CTP + H+ + 1,2-didodecanoyl-sn-glycerol 3-phosphate => CDP-1,2-didodecanoylglycerol + Diphosphate in the cytoplasm. CDP-diacylglycerol synthetase (n-C12:0) (EC 2.7.7.41), encoded by PMI39_RS17780 or PMI39_RS06005.
- CDP-1,2-didodecanoylglycerol + H2O => CMP + 2 H+ + 1,2-didodecanoyl-sn-glycerol 3-phosphate in the cytoplasm. CDP-Diacylglycerol pyrophostatase (n-C12:0) (EC 3.6.1.26), encoded by PMI39_RS21220.
- CDP-1,2-didodecanoylglycerol + Glycerol 3-phosphate => CMP + H+ + Phosphatidylglycerophosphate (didodecanoyl, n-C12:0) in the cytoplasm. Phosphatidylglycerol synthase (n-C12:0) (EC 2.7.8.5), encoded by PMI39_RS02325 or PMI39_RS06000.
- H2O + Phosphatidylglycerophosphate (didodecanoyl, n-C12:0) => Phosphatidylglycerol (didodecanoyl, n-C12:0) + phosphate in the cytoplasm. phosphatidylglycerol phosphate phosphatase (n-C14:0) (EC 3.1.3.27), encoded by PMI39_RS20820 or PMI39_RS13030.
- CDP-1,2-didodecanoylglycerol + L-serine => CMP + H+ + phosphatidylserine (didodecanoyl, n-C12:0) in the cytoplasm. Phosphatidylserine syntase (n-C12:0) (EC 2.7.8.8), encoded by PMI39_RS00945.
- H+ + phosphatidylserine (didodecanoyl, n-C12:0) => CO2 + phosphatidylethanolamine (didodecanoyl, n-C12:0) in the cytoplasm. Phosphatidylserine decarboxylase (n-C12:0) (EC 4.1.1.65), encoded by PMI39_RS01655.
- 1-acyl-sn-glycerol 3-phosphate(2-) + H2O => laurate + Glycerol 3-phosphate + H+ in the cytoplasm. Lysophospholipase L1 (2-acylglycerophosphotidate, n-C12:0) (EC 3.1.1.5), encoded by PMI39_RS11470.
- Glycerol 3-phosphate + Myristoyl-ACP (n-C14:0ACP) => 1-tetradecanoyl-sn-glycerol 3-phosphate + acyl carrier protein in the cytoplasm. glycerol-3-phosphate acyltransferase (C14:0) (EC 2.3.1.15), encoded by PMI39_RS21915 or (PMI39_RS04205 and PMI39_RS05105).
- 1-tetradecanoyl-sn-glycerol 3-phosphate + Myristoyl-ACP (n-C14:0ACP) => acyl carrier protein + 1,2-ditetradecanoyl-sn-glycerol 3-phosphate in the cytoplasm. 1-tetradecanoyl-sn-glycerol 3-phosphate O-acyltransferase (n-C14:0) (EC 2.3.1.51), encoded by PMI39_RS06010 or PMI39_RS04925.
- 1-tetradecanoyl-sn-glycerol 3-phosphate + H2O => Glycerol 3-phosphate + H+ + tetradecanoate (n-C14:0) in the cytoplasm. Lysophospholipase L1 (2-acylglycerophosphotidate, n-C14:0) (EC 3.1.1.5), encoded by PMI39_RS11470.
- Glycerol 3-phosphate + cis-tetradec-7-enoyl-[acyl-carrier protein] (n-C14:1) => 1-tetradec-7-enoyl-sn-glycerol 3-phosphate + acyl carrier protein in the cytoplasm. glycerol-3-phosphate acyltransferase (C14:1) (EC 2.3.1.15), encoded by PMI39_RS21915 or (PMI39_RS04205 and PMI39_RS05105).
- 1-tetradec-7-enoyl-sn-glycerol 3-phosphate + cis-tetradec-7-enoyl-[acyl-carrier protein] (n-C14:1) => acyl carrier protein + 1,2-ditetradec-7-enoyl-sn-glycerol 3-phosphate in the cytoplasm. 1-tetradec-7-enoyl-sn-glycerol 3-phosphate O-acyltransferase (n-C14:1) (EC 2.3.1.51), encoded by PMI39_RS04925 or PMI39_RS06010.
- CTP + H+ + 1,2-ditetradec-7-enoyl-sn-glycerol 3-phosphate => CDP-1,2-ditetradec-7-enoylglycerol + Diphosphate in the cytoplasm. CDP-diacylglycerol synthetase (n-C14:1) (EC 2.7.7.41), encoded by PMI39_RS06005 or PMI39_RS17780.
- CDP-1,2-ditetradec-7-enoylglycerol + H2O => CMP + 2 H+ + 1,2-ditetradec-7-enoyl-sn-glycerol 3-phosphate in the cytoplasm. CDP-Diacylglycerol pyrophostatase (n-C14:1) (EC 3.6.1.26), encoded by PMI39_RS21220.
- CDP-1,2-ditetradec-7-enoylglycerol + Glycerol 3-phosphate => CMP + H+ + Phosphatidylglycerophosphate (ditetradec-7-enoyl, n-C14:1) in the cytoplasm. Phosphatidylglycerol synthase (n-C14:1) (EC 2.7.8.5), encoded by PMI39_RS02325 or PMI39_RS06000.
- H2O + Phosphatidylglycerophosphate (ditetradec-7-enoyl, n-C14:1) => Phosphatidylglycerol (ditetradec-7-enoyl, n-C14:1) + phosphate in the cytoplasm. phosphatidylglycerol phosphate phosphatase (n-C14:1) (EC 3.1.3.27), encoded by PMI39_RS20820 or PMI39_RS13030.
- CDP-1,2-ditetradec-7-enoylglycerol + L-serine => CMP + H+ + phosphatidylserine (ditetradec-7-enoyl, n-C14:1) in the cytoplasm. Phosphatidylserine syntase (n-C14:1) (EC 2.7.8.8), encoded by PMI39_RS00945.
- H+ + phosphatidylserine (ditetradec-7-enoyl, n-C14:1) => CO2 + phosphatidylethanolamine (ditetradec-7-enoyl, n-C14:1) in the cytoplasm. Phosphatidylserine decarboxylase (n-C14:1) (EC 4.1.1.65), encoded by PMI39_RS01655.
- 1-tetradec-7-enoyl-sn-glycerol 3-phosphate + H2O => Glycerol 3-phosphate + H+ + tetradecenoate (n-C14:1) in the cytoplasm. Lysophospholipase L1 (2-acylglycerophosphotidate, n-C14:1) (EC 3.1.1.5), encoded by PMI39_RS11470.
- Glycerol 3-phosphate + Palmitoyl-ACP (n-C16:0ACP) => 1-hexadecanoyl-sn-glycerol 3-phosphate + acyl carrier protein in the cytoplasm. glycerol-3-phosphate acyltransferase (C16:0) (EC 2.3.1.15), encoded by PMI39_RS21915 or (PMI39_RS05105 and PMI39_RS04205).
- 1-hexadecanoyl-sn-glycerol 3-phosphate + Palmitoyl-CoA (n-C16:0CoA) => CoA + 1,2-dihexadecanoyl-sn-glycerol 3-phosphate in the cytoplasm. palmitoyl-1-acylglycerol-3-phosphate O-acyltransferase (EC 2.3.1.51), encoded by PMI39_RS04925 or PMI39_RS06010.
- CTP + H+ + 1,2-dihexadecanoyl-sn-glycerol 3-phosphate => CDP-1,2-dihexadecanoylglycerol + Diphosphate in the cytoplasm. CDP-diacylglycerol synthetase (n-C16:0) (EC 2.7.7.41), encoded by PMI39_RS06005 or PMI39_RS17780.
- CDP-1,2-dihexadecanoylglycerol + H2O => CMP + 2 H+ + 1,2-dihexadecanoyl-sn-glycerol 3-phosphate in the cytoplasm. CDP-Diacylglycerol pyrophostatase (n-C16:0) (EC 3.6.1.26), encoded by PMI39_RS21220.
- CDP-1,2-dihexadecanoylglycerol + Glycerol 3-phosphate => CMP + H+ + Phosphatidylglycerophosphate (dihexadecanoyl, n-C16:0) in the cytoplasm. Phosphatidylglycerol synthase (n-C16:0) (EC 2.7.8.5), encoded by PMI39_RS02325 or PMI39_RS06000.
- H2O + Phosphatidylglycerophosphate (dihexadecanoyl, n-C16:0) => Phosphatidylglycerol (dihexadecanoyl, n-C16:0) + phosphate in the cytoplasm. phosphatidylglycerol phosphate phosphatase (n-C16:0) (EC 3.1.3.27), encoded by PMI39_RS20820 or PMI39_RS13030.
- CDP-1,2-dihexadecanoylglycerol + L-serine => CMP + H+ + phosphatidylserine (dihexadecanoyl, n-C16:0) in the cytoplasm. Phosphatidylserine syntase (n-C16:0) (EC 2.7.8.8), encoded by PMI39_RS00945.
- H+ + phosphatidylserine (dihexadecanoyl, n-C16:0) => CO2 + phosphatidylethanolamine (dihexadecanoyl, n-C16:0) in the cytoplasm. Phosphatidylserine decarboxylase (n-C16:0) (EC 4.1.1.65), encoded by PMI39_RS01655.
- 1-hexadecanoyl-sn-glycerol 3-phosphate + Palmitoyl-ACP (n-C16:0ACP) => acyl carrier protein + 1,2-dihexadecanoyl-sn-glycerol 3-phosphate in the cytoplasm. 1-hexadecanoyl-sn-glycerol 3-phosphate O-acyltransferase (n-C16:0) (EC 2.3.1.51), encoded by PMI39_RS04925 or PMI39_RS06010.
- 1-hexadecanoyl-sn-glycerol 3-phosphate + H2O => Glycerol 3-phosphate + H+ + Hexadecanoate (n-C16:0) in the cytoplasm. Lysophospholipase L1 (2-acylglycerophosphotidate, n-C16:0) (EC 3.1.1.5), encoded by PMI39_RS11470.
- Glycerol 3-phosphate + cis-hexadec-9-enoyl-[acyl-carrier protein] (n-C16:1) => 1-hexadec-9-enoyl-sn-glycerol 3-phosphate + acyl carrier protein in the cytoplasm. glycerol-3-phosphate acyltransferase (C16:1) (EC 2.3.1.15), encoded by PMI39_RS21915 or (PMI39_RS04205 and PMI39_RS05105).
- 1-hexadec-9-enoyl-sn-glycerol 3-phosphate + cis-hexadec-9-enoyl-[acyl-carrier protein] (n-C16:1) => acyl carrier protein + 1,2-dihexadec-9-enoyl-sn-glycerol 3-phosphate in the cytoplasm. 1-hexadec-7-enoyl-sn-glycerol 3-phosphate O-acyltransferase (n-C16:1) (EC 2.3.1.51), encoded by PMI39_RS06010 or PMI39_RS04925.
- CTP + H+ + 1,2-dihexadec-9-enoyl-sn-glycerol 3-phosphate => CDP-1,2-dihexadec-9-enoylglycerol + Diphosphate in the cytoplasm. CDP-diacylglycerol synthetase (n-C16:1) (EC 2.7.7.41), encoded by PMI39_RS06005 or PMI39_RS17780.
- CDP-1,2-dihexadec-9-enoylglycerol + H2O => CMP + 2 H+ + 1,2-dihexadec-9-enoyl-sn-glycerol 3-phosphate in the cytoplasm. CDP-Diacylglycerol pyrophostatase (n-C16:1) (EC 3.6.1.26), encoded by PMI39_RS21220.
- CDP-1,2-dihexadec-9-enoylglycerol + Glycerol 3-phosphate => CMP + H+ + Phosphatidylglycerophosphate (dihexadec-9-enoyl, n-C16:1) in the cytoplasm. Phosphatidylglycerol synthase (n-C16:1) (EC 2.7.8.5), encoded by PMI39_RS02325 or PMI39_RS06000.
- H2O + Phosphatidylglycerophosphate (dihexadec-9-enoyl, n-C16:1) => Phosphatidylglycerol (dihexadec-9-enoyl, n-C16:1) + phosphate in the cytoplasm. phosphatidylglycerol phosphate phosphatase (n-C16:1) (EC 3.1.3.27), encoded by PMI39_RS20820 or PMI39_RS13030.
- CDP-1,2-dihexadec-9-enoylglycerol + L-serine => CMP + H+ + phosphatidylserine (dihexadec-9-enoyl, n-C16:1) in the cytoplasm. Phosphatidylserine syntase (n-C16:1) (EC 2.7.8.8), encoded by PMI39_RS00945.
- H+ + phosphatidylserine (dihexadec-9-enoyl, n-C16:1) => CO2 + phosphatidylethanolamine (dihexadec-9enoyl, n-C16:1) in the cytoplasm. Phosphatidylserine decarboxylase (n-C16:1) (EC 4.1.1.65), encoded by PMI39_RS01655.
- 1-hexadec-9-enoyl-sn-glycerol 3-phosphate + H2O => Glycerol 3-phosphate + H+ + Hexadecenoate (n-C16:1) in the cytoplasm. Lysophospholipase L1 (2-acylglycerophosphotidate, n-C16:1) (EC 3.1.1.5), encoded by PMI39_RS11470.
- Glycerol 3-phosphate + Octadecanoyl-ACP (n-C18:0ACP) => 1-octadecanoyl-sn-glycerol 3-phosphate + acyl carrier protein in the cytoplasm. glycerol-3-phosphate acyltransferase (C18:0) (EC 2.3.1.15), encoded by PMI39_RS21915 or (PMI39_RS04205 and PMI39_RS05105).
- 1-octadecanoyl-sn-glycerol 3-phosphate + Stearoyl-CoA (n-C18:0CoA) => CoA + 1,2-dioctadecanoyl-sn-glycerol 3-phosphate in the cytoplasm. stearoyl-1-acylglycerol-3-phosphate O-acyltransferase (EC 2.3.1.51), encoded by PMI39_RS04925 or PMI39_RS06010.
- CTP + H+ + 1,2-dioctadecanoyl-sn-glycerol 3-phosphate => CDP-1,2-dioctadecanoylglycerol + Diphosphate in the cytoplasm. CDP-diacylglycerol synthetase (n-C18:0) (EC 2.7.7.41), encoded by PMI39_RS17780 or PMI39_RS06005.
- CDP-1,2-dioctadecanoylglycerol + H2O => CMP + 2 H+ + 1,2-dioctadecanoyl-sn-glycerol 3-phosphate in the cytoplasm. CDP-Diacylglycerol pyrophostatase (n-C18:0) (EC 3.6.1.26), encoded by PMI39_RS21220.
- CDP-1,2-dioctadecanoylglycerol + Glycerol 3-phosphate => CMP + H+ + Phosphatidylglycerophosphate (dioctadecanoyl, n-C18:0) in the cytoplasm. Phosphatidylglycerol synthase (n-C18:0) (EC 2.7.8.5), encoded by PMI39_RS06000 or PMI39_RS02325.
- H2O + Phosphatidylglycerophosphate (dioctadecanoyl, n-C18:0) => Phosphatidylglycerol (dioctadecanoyl, n-C18:0) + phosphate in the cytoplasm. phosphatidylglycerol phosphate phosphatase (n-C18:0) (EC 3.1.3.27), encoded by PMI39_RS20820 or PMI39_RS13030.
- CDP-1,2-dioctadecanoylglycerol + L-serine => CMP + H+ + phosphatidylserine (dioctadecanoyl, n-C18:0) in the cytoplasm. Phosphatidylserine syntase (n-C18:0) (EC 2.7.8.8), encoded by PMI39_RS00945.
- H+ + phosphatidylserine (dioctadecanoyl, n-C18:0) => CO2 + phosphatidylethanolamine (dioctadecanoyl, n-C18:0) in the cytoplasm. Phosphatidylserine decarboxylase (n-C18:0) (EC 4.1.1.65), encoded by PMI39_RS01655.
- 1-octadecanoyl-sn-glycerol 3-phosphate + Octadecanoyl-ACP (n-C18:0ACP) => acyl carrier protein + 1,2-dioctadecanoyl-sn-glycerol 3-phosphate in the cytoplasm. 1-octadecanoyl-sn-glycerol 3-phosphate O-acyltransferase (n-C18:0) (EC 2.3.1.51), encoded by PMI39_RS04925 or PMI39_RS06010.
- 1-octadecanoyl-sn-glycerol 3-phosphate + H2O => Glycerol 3-phosphate + H+ + octadecanoate (n-C18:0) in the cytoplasm. Lysophospholipase L1 (2-acylglycerophosphotidate, n-C18:0) (EC 3.1.1.5), encoded by PMI39_RS11470.
- Glycerol 3-phosphate + cis-octadec-11-enoyl-[acyl-carrier protein] (n-C18:1) => 1-octadec-11-enoyl-sn-glycerol 3-phosphate + acyl carrier protein in the cytoplasm. glycerol-3-phosphate acyltransferase (C18:1) (EC 2.3.1.15), encoded by PMI39_RS21915 or (PMI39_RS04205 and PMI39_RS05105).
- 1-octadec-11-enoyl-sn-glycerol 3-phosphate + cis-octadec-11-enoyl-[acyl-carrier protein] (n-C18:1) => acyl carrier protein + 1,2-dioctadec-11-enoyl-sn-glycerol 3-phosphate in the cytoplasm. 1-octadec-7-enoyl-sn-glycerol 3-phosphate O-acyltransferase (n-C18:1) (EC 2.3.1.51), encoded by PMI39_RS06010 or PMI39_RS04925.
- CTP + H+ + 1,2-dioctadec-11-enoyl-sn-glycerol 3-phosphate => CDP-1,2-dioctadec-11-enoylglycerol + Diphosphate in the cytoplasm. CDP-diacylglycerol synthetase (n-C18:1) (EC 2.7.7.41), encoded by PMI39_RS06005 or PMI39_RS17780.
- CDP-1,2-dioctadec-11-enoylglycerol + H2O => CMP + 2 H+ + 1,2-dioctadec-11-enoyl-sn-glycerol 3-phosphate in the cytoplasm. CDP-Diacylglycerol pyrophostatase (n-C18:1) (EC 3.6.1.26), encoded by PMI39_RS21220.
- CDP-1,2-dioctadec-11-enoylglycerol + Glycerol 3-phosphate => CMP + H+ + Phosphatidylglycerophosphate (dioctadec-11-enoyl, n-C18:1) in the cytoplasm. Phosphatidylglycerol synthase (n-C18:1) (EC 2.7.8.5), encoded by PMI39_RS06000 or PMI39_RS02325.
- H2O + Phosphatidylglycerophosphate (dioctadec-11-enoyl, n-C18:1) => Phosphatidylglycerol (dioctadec-11-enoyl, n-C18:1) + phosphate in the cytoplasm. phosphatidylglycerol phosphate phosphatase (n-C18:1) (EC 3.1.3.27), encoded by PMI39_RS20820 or PMI39_RS13030.
- CDP-1,2-dioctadec-11-enoylglycerol + L-serine => CMP + H+ + phosphatidylserine (dioctadec-11-enoyl, n-C18:1) in the cytoplasm. Phosphatidylserine syntase (n-C18:1) (EC 2.7.8.8), encoded by PMI39_RS00945.
- H+ + phosphatidylserine (dioctadec-11-enoyl, n-C18:1) => CO2 + phosphatidylethanolamine (dioctadec-11-enoyl, n-C18:1) in the cytoplasm. Phosphatidylserine decarboxylase (n-C18:1) (EC 4.1.1.65), encoded by PMI39_RS01655.
- 1-octadec-11-enoyl-sn-glycerol 3-phosphate + H2O => Glycerol 3-phosphate + H+ + octadecenoate (n-C18:1) in the cytoplasm. Lysophospholipase L1 (2-acylglycerophosphotidate, n-C18:1) (EC 3.1.1.5), encoded by PMI39_RS11470.
- fa4coa,Anteiso-C15:0 CoA Anteisopentadecanoyl-CoA + Glycerol 3-phosphate + H+ => 1-anteisopentadecanoyl-sn-glycerol 3-phosphate (12-methyl-tetradecanoyl, anteiso-C15) + CoA in the cytoplasm. anteisopentadecanoyl-glycerol-3-phosphate O-acyltransferase (EC 2.3.1.15), encoded by PMI39_RS21915 or (PMI39_RS04205 and PMI39_RS05105).
- 1-anteisopentadecanoyl-sn-glycerol 3-phosphate (12-methyl-tetradecanoyl, anteiso-C15) + fa4coa,Anteiso-C15:0 CoA Anteisopentadecanoyl-CoA => CoA + H+ + 1,2-dianteisopentadecanoyl-sn-glycerol 3-phosphate (12-methyl-tetradecanoyl, anteiso-C15) in the cytoplasm. anteisopentadecanoyl-1-acylglycerol-3-phosphate O-acyltransferase (EC 2.3.1.51), encoded by PMI39_RS04925 or PMI39_RS06010.
- CTP + H+ + 1,2-dianteisopentadecanoyl-sn-glycerol 3-phosphate (12-methyl-tetradecanoyl, anteiso-C15) => CDP-1,2-dianteisopentadecanoylglycerol (12-methyl-tetradecanoyl, anteiso-C15) + Diphosphate in the cytoplasm. anteisopentadecanoyl-phosphatidate cytidylyltransferase (EC 2.7.7.41), encoded by PMI39_RS17780 or PMI39_RS06005.
- CDP-1,2-dianteisopentadecanoylglycerol (12-methyl-tetradecanoyl, anteiso-C15) + Glycerol 3-phosphate => CMP + H+ + Phosphatidylglycerophosphate (12-methyl-tetradecanoyl, anteiso-C15) in the cytoplasm. anteisopentadecanoyl-CDPdiacylglycerolsn-glycerol-3-phosphate 3-phosphatidyltransferase (EC 2.7.8.5), encoded by PMI39_RS06000 or PMI39_RS02325.
- H2O + Phosphatidylglycerophosphate (12-methyl-tetradecanoyl, anteiso-C15) => Phosphatidylglycerol (12-methyl-tetradecanoyl, anteiso-C15) + phosphate in the cytoplasm. anteisopentadecanoyl-Phosphatidylglycerophosphate phosphohydrolase (EC 3.1.3.27), encoded by PMI39_RS13030 or PMI39_RS20820.
- CDP-1,2-dianteisopentadecanoylglycerol (12-methyl-tetradecanoyl, anteiso-C15) + L-serine => CMP + H+ + Phosphatidylserine (12-methyl-tetradecanoyl, anteiso-C15) in the cytoplasm. anteisopentadecanoyl-CDPdiacylglycerol-serine O-phosphatidyltransferase (EC 2.7.8.8), encoded by PMI39_RS00945.
- H+ + Phosphatidylserine (12-methyl-tetradecanoyl, anteiso-C15) => CO2 + Phosphatidylethanolamine (12-methyl-tetradecanoyl, anteiso-C15) in the cytoplasm. anteisopentadecanoyl-phosphatidylserine decarboxylase (EC 4.1.1.65), encoded by PMI39_RS01655.
- fa12coa,Anteiso-C17:0 CoA Anteisoheptadecanoyl-CoA + Glycerol 3-phosphate => 1-anteisoheptadecanoyl-sn-glycerol 3-phosphate (14-methyl-hexadecanoyl, anteiso-C17) + CoA in the cytoplasm. anteisoheptadecanoyl-glycerol-3-phosphate O-acyltransferase (EC 2.3.1.15), encoded by PMI39_RS21915 or (PMI39_RS04205 and PMI39_RS05105).
- 1-anteisoheptadecanoyl-sn-glycerol 3-phosphate (14-methyl-hexadecanoyl, anteiso-C17) + fa12coa,Anteiso-C17:0 CoA Anteisoheptadecanoyl-CoA => CoA + 1,2-dianteisoheptadecanoyl-sn-glycerol 3-phosphate (14-methyl-hexadecanoyl, anteiso-C17) in the cytoplasm. anteisoheptadecanoyl-1-acylglycerol-3-phosphate O-acyltransferase (EC 2.3.1.51), encoded by PMI39_RS06010 or PMI39_RS04925.